A KEGG organism pathway
Organism: Corynebacterium pseudotuberculosis Ft_2193/67 (Prokaryotes > Bacteria > Actinomycetota > Corynebacterium)
Derived from the reference map by orthology, which does not show that the pathway is active here.

## Reaction sequence 1
Step 1: Decaprenol phosphate + UDP-N-acetyl-D-glucosamine => GlcNAc-pyrophosphoryldecaprenol. UDP-N-acetyl-D-glucosamine + Decaprenol phosphate <=> UMP + GlcNAc-pyrophosphoryldecaprenol (R12075, EC 2.7.8.35). Catalysed by UDP-GlcNAc:undecaprenyl-phosphate/decaprenyl-phosphate GlcNAc-1-phosphate transferase: CPTC_01387.
Step 2: GlcNAc-pyrophosphoryldecaprenol + dTDP-L-rhamnose => Rhamnosyl-N-acetyl-glucosaminyl-decaprenyl diphosphate. dTDP-L-rhamnose + GlcNAc-pyrophosphoryldecaprenol <=> dTDP + Rhamnosyl-N-acetyl-glucosaminyl-decaprenyl diphosphate (R12077, EC 2.4.1.289). Catalysed by N-acetylglucosaminyl-diphospho-decaprenol L-rhamnosyltransferase: CPTC_00143.
Step 3: Rhamnosyl-N-acetyl-glucosaminyl-decaprenyl diphosphate + UDP-alpha-D-galactofuranose => Glycolipid 3. UDP-alpha-D-galactofuranose + Rhamnosyl-N-acetyl-glucosaminyl-decaprenyl diphosphate <=> UDP + Glycolipid 3 (R12078, EC 2.4.1.287). Catalysed by rhamnopyranosyl-N-acetylglucosaminyl-diphospho-decaprenol beta-1,3/1,4-galactofuranosyltransferase: CPTC_00558.
Step 4: Glycolipid 3 => Glycolipid 4. UDP-alpha-D-galactofuranose + Glycolipid 3 <=> UDP + Glycolipid 4 (R12079, EC 2.4.1.287). Catalysed by rhamnopyranosyl-N-acetylglucosaminyl-diphospho-decaprenol beta-1,3/1,4-galactofuranosyltransferase: CPTC_00558.
Step 5: Glycolipid 4 => Glycolipid 5. UDP-alpha-D-galactofuranose + Glycolipid 4 <=> UDP + Glycolipid 5 (R12080, EC 2.4.1.288). Catalysed by galactofuranosylgalactofuranosylrhamnosyl-N-acetylglucosaminyl-diphospho-decaprenol beta-1,5/1,6-galactofuranosyltransferase: CPTC_00840.

## Further reactions
  AGP + Trehalose monomycolate => mAGP. Trehalose monomycolate + AGP <=> alpha,alpha-Trehalose + mAGP (R13278, EC 2.3.1.-). Catalysed by diacylglycerol O-acyltransferase / trehalose O-mycolyltransferase / mycolyltransferase Ag85: CPTC_00845, CPTC_01072.

## Other genes on the map
  CPTC_00566: putative membrane protein [K13686; EC 2.4.2.46]
  CPTC_00844: hypothetical protein [K13687; EC 2.4.2.-]
  CPTC_01759: Putative membrane protein Q2 colocalized with Q [K16647; EC 2.4.2.47]
  CPTC_00867: Conserved putative integral membrane protein [K16648; EC 2.4.2.-]
  CPTC_00144: Cell envelope-associated transcriptional attenuator LytR-CpsA-Psr, subfamily A1 [K27775]

Name of this pathway: Arabinogalactan biosynthesis - Mycobacterium - Corynebacterium pseudotuberculosis Ft_2193/67
KEGG pathway cpsf00572
Class: Metabolism > Glycan biosynthesis and metabolism

Just like lipoarabinomannan (map00571), arabinogalactan (AG) is a major heteropolysaccharide found on the mycobacterium cell wall. AG consists of a linear galactan chain of galactofuranosyl (Galf) residues covalently connected to peptidoglycan (PG), with branches of three similar arabinan chains comprising arabinofuranosyl (Araf) residues. The non-reducing ends of arabinans are often covalently attached to the long fatty acids of mycolic acids. Thus, the covalently linked network of PG and mycolylated AG, termed the mycolyl-arabinogalactan-peptidoglycan (mAGP) complex, forms an exceptionally robust cell wall and provides a permeability barrier to antibiotics.

## Modules complete in this genome
  Galactofuranan biosynthesis, decaprenyl phosphate + UDP-GlcNAc (+ dTDP-Rha/UDP-Galf) => GL-5 (M00888)
